A KEGG organism pathway
Organism: Rhodobacterales bacterium HKCCA1288 (Prokaryotes > Bacteria > Alphaproteobacteria > unclassified Rhodobacterales)
The steps and any description are KEGG's general ones. This genome's genes are matched to them by orthology.

## Interactions and regulation (reference wiring, genes placed by orthology)
* Key: -> activation, -| inhibition, => induced expression, =| repressed expression, --- binding, -+- dissociation, ..> indirect effect, -/- lost interaction, ... state change.
* lpxA -> KDO2-lipid A

## Genes
* I3V23_09150: phosphoethanolamine--lipid A transferase [K03760; EC 2.7.8.43]
* I3V23_01080: N-acetylmuramoyl-L-alanine amidase [K01448; EC 3.5.1.28]
* I3V23_12080: Do family serine endopeptidase [K04771; EC 3.4.21.107]
* I3V23_05085: TolC family outer membrane protein [K12340]
* lpxA (I3V23_01855): acyl-ACP--UDP-N-acetylglucosamine O-acyltransferase [K00677; EC 2.3.1.129]

The pathway described above: Cationic antimicrobial peptide (CAMP) resistance - Rhodobacterales bacterium HKCCA1288
KEGG pathway rbx01503
Class: Human Diseases > Drug resistance: antimicrobial

Cationic antimicrobial peptides (CAMPs) play an important role in host defense against microbial infection and are key components of the innate immune response. These are found among all classes of life ranging from prokaryotes to humans. In addition to the natural peptides, thousands of synthetic variants have been produced. CAMPs weaken the integrity of the bacterial inner and outer membranes and subsequently kill bacterial cells. On the other hand, bacteria have developed a number of mechanisms against CAMPs. These resistance mechanisms include decreased affinity to CAMPs by substitution of anionic cell surface constituents with cationic molecules; biosynthesis and crosslinking of cell envelope components; external trapping mechanisms that bind or neutralize the CAMPs by direct secretion of proteins, or the release of CAMPs binding molecules from the host cell surface; membrane efflux pumps; and production of peptidases.
